EMBL GEMs Pseudomonas hussainii JCM 19513: Amino Acid Metabolism
Organism: Pseudomonas hussainii JCM 19513
5 reactions and 5 genes.
The model file names no subsystems; reactions are grouped by the subsystem or pathway that their identifiers have in BiGG, VMH, KEGG or MetaCyc, so a group may be only a fragment of its pathway.

- L-Alanine + H2O + NAD+ -> H+ + NADH + Ammonium + Pyruvate in the cytosol. L-alanine dehydrogenase (EC 1.4.1.1), encoded by WP_074865370.1.
- L-Aspartate 4-semialdehyde + H+ + NADPH + Putrescine -> H2O + NADP+ + Carboxyspermidine in the cytosol. Carboxyspermidine dehydrogenase (EC 1.5.1.43), encoded by WP_074864744.1.
- H+ + Carboxyspermidine -> CO2 + Spermidine in the cytosol. Carboxynorspermidine decarboxylase (EC 4.1.1.96), encoded by WP_074864741.1.
- N2-Acetyl-L-ornithine + L-Glutamate <-> N-Acetyl-L-glutamate + Ornithine in the cytosol. Ornithine transacetylase (EC 2.3.1.35), encoded by WP_074869108.1.
- L-Homoserine + O-Phospho-L-serine -> O-Phospho-L-homoserine + L-Serine in the cytosol. Phosphoserine:homoserine phosphotransferase, encoded by WP_074864301.1.